Organism: Prevotella melaninogenica ATCC 25845, genome GCF_000144405.1 (Bacteroidota); 1 of 27 orthologous groups of one pathway present.

- PilF, Type IV pilus assembly pilotin PilF, contains TPR repeats (COG3063): HMPREF0659_RS07850 (WP_013265522.1, 204 aa)
Not found in this genome: EpsS (COG6003), FimT (COG4970), GspC (COG3031), GspD (COG1450), GspE (COG2804), GspF (COG1459), GspL (COG4972), GspM (COG3166), GspN (COG6001), GspO (COG1989), GspO (COG2165), GspS (COG6002), ComE (COG4796), PulJ (COG4795), PilO (COG3167), FimV (COG3170), PilA (COG4969), PilE (COG4968), PilJ (COG6004), PilT (COG2805), PilV (COG4967), PilW (COG4966), PilX (COG4726), PilY1 (COG3419), PilX2 (COG6006), PilY2 (COG6005)

Pathway or system: Type II secretion/Type IV pili.
